Menaquinone biosynthesis in Halopiger aswanensis

Class: Quinol/quinone metabolism. Proteins placed by automatic annotation (unreviewed entries).

Sub-pathway: menaquinol from 1,4-dihydroxy-2-naphthoate
Step 1 of 2: 1,4-dihydroxy-2-naphthoate polyprenyltransferase (EC 2.5.1.74). Genes: menA (ATJ93_0100, A0A419WNT6)
  an all-trans-polyprenyl diphosphate + 1,4-dihydroxy-2-naphthoate + H(+) = a 2-demethylmenaquinol + CO2 + diphosphate [RHEA:26478]

Not placed at a step:
Member: o-succinylbenzoate synthase (EC 4.2.1.113). Genes: menC (ATJ93_0101, A0A3R7HJN2)
  (1R,6R)-6-hydroxy-2-succinyl-cyclohexa-2,4-diene-1-carboxylate = 2-succinylbenzoate + H2O [RHEA:10196]
Member: 2-succinyl-5-enolpyruvyl-6-hydroxy-3-cyclohexene-1-carboxylic-acid synthase (EC 2.2.1.9). Genes: menD (ATJ93_0093, A0A3R7DB76)
  isochorismate + 2-oxoglutarate + H(+) = 5-enolpyruvoyl-6-hydroxy-2-succinyl-cyclohex-3-ene-1-carboxylate + CO2 [RHEA:25593]
Member: 1,4-dihydroxy-2-naphthoyl-CoA synthase (EC 4.1.3.36). Genes: menB (ATJ93_0097, A0A419WNY8)
  2-succinylbenzoyl-CoA + H(+) = 1,4-dihydroxy-2-naphthoyl-CoA + H2O [RHEA:26562]
